Hspa4
Organism: Mus musculus (translated from human by orthology)
Evidence: text mining, prediction, high-throughput screens or automatic expansion of pathway diagrams; not curated as such by hand
Identifier: Q61316
Protein name: Heat shock 70 kDa protein 4

Text-mined or predicted regulation:
- Phosphorylation at Tyr336 by Fyn [KEA; PMID 17570479]; Insr [KEA; PMID 17570479]